5-phospho-alpha-D-ribose 1-diphosphate biosynthesis in Helicobacter saguini

Class: Metabolic intermediate biosynthesis. Proteins placed by automatic annotation (unreviewed entries).

Sub-pathway: 5-phospho-alpha-D-ribose 1-diphosphate from D-ribose 5-phosphate (route I)
Step 1 of 1: ribose-phosphate diphosphokinase (EC 2.7.6.1). Genes: prs (LS64_001495, A0A347VWM7)
  D-ribose 5-phosphate + ATP = 5-phospho-alpha-D-ribose 1-diphosphate + AMP + H(+) [RHEA:15609]
